GMP biosynthesis in Paranoxybacillus vitaminiphilus

Class: Purine metabolism. Proteins placed by automatic annotation (unreviewed entries).

Sub-pathway: GMP from XMP (L-Gln route)
Step 1 of 1: GMP synthase (glutamine-hydrolyzing) (EC 6.3.5.2). Genes: guaA (B0I26_1355, A0A327Y210)
  XMP + L-glutamine + ATP + H2O = GMP + L-glutamate + AMP + diphosphate + 2 H(+) [RHEA:11680]
